Organism: Hymenobacter psychrophilus. Proteins placed by automatic annotation (unreviewed entries).

Sub-pathway: L-alanine and anthranilate from L-kynurenine
Step 1 of 1: kynureninase (EC 3.7.1.3). Genes: kynU (SAMN04488069_10615, A0A1H3HIT2)
  3-hydroxy-L-kynurenine + H2O = 3-hydroxyanthranilate + L-alanine + H(+) [RHEA:25143]
  L-kynurenine + H2O = anthranilate + L-alanine + H(+) [RHEA:16813]

Pathway: L-kynurenine degradation (amino-acid degradation) in Hymenobacter psychrophilus.
